L-isoleucine biosynthesis in Pseudomonas moorei

Class: Amino-acid biosynthesis. Proteins placed by automatic annotation (unreviewed entries).

Sub-pathway: 2-oxobutanoate from L-threonine
Step 1 of 1: threonine ammonia-lyase (EC 4.3.1.19). Genes: ilvA (SAMN04490195_2231, A0A1H1EJM6), ilvA (SAMN04490195_5240, A0A1H1IDG7)
  L-threonine = 2-oxobutanoate + NH4(+) [RHEA:22108]

Sub-pathway: L-isoleucine from 2-oxobutanoate
Step 1 of 4: acetolactate synthase (EC 2.2.1.6). Genes: SAMN04490195_4598 (A0A1H1HW63), SAMN04490195_4599 (A0A1H1HW71)
  2 pyruvate + H(+) = (2S)-2-acetolactate + CO2 [RHEA:25249]
Step 2 of 4: ketol-acid reductoisomerase (NADP(+)) (EC 1.1.1.86); ketol-acid reductoisomerase [NAD(P)(+)] (EC 1.1.1.383). Genes: ilvC (SAMN04490195_4597, A0A1H1HW94)
  (2R)-2,3-dihydroxy-3-methylbutanoate + NADP(+) = (2S)-2-acetolactate + NADPH + H(+) [RHEA:22068]
  (2R,3R)-2,3-dihydroxy-3-methylpentanoate + NADP(+) = (S)-2-ethyl-2-hydroxy-3-oxobutanoate + NADPH + H(+) [RHEA:13493]
Step 3 of 4: dihydroxy-acid dehydratase (EC 4.2.1.9). Genes: ilvD (SAMN04490195_1575, A0A1H1D6E1), ilvD (SAMN04490195_5188, A0A1H1IBU1)
  (2R)-2,3-dihydroxy-3-methylbutanoate = 3-methyl-2-oxobutanoate + H2O [RHEA:24809]
  (2R,3R)-2,3-dihydroxy-3-methylpentanoate = (S)-3-methyl-2-oxopentanoate + H2O [RHEA:27694]
Step 4 of 4: branched-chain-amino-acid transaminase (EC 2.6.1.42). Genes: SAMN04490195_1929 (A0A1H1DWL3)
  L-isoleucine + 2-oxoglutarate = (S)-3-methyl-2-oxopentanoate + L-glutamate [RHEA:24801]
  L-valine + 2-oxoglutarate = 3-methyl-2-oxobutanoate + L-glutamate [RHEA:24813]
  L-leucine + 2-oxoglutarate = 4-methyl-2-oxopentanoate + L-glutamate [RHEA:18321]
Step 4 of 4: branched-chain-amino-acid transaminase (EC 2.6.1.42). Genes: ilvE (SAMN04490195_0338, A0A1H0Y1C2)
  L-valine + 2-oxoglutarate = 3-methyl-2-oxobutanoate + L-glutamate [RHEA:24813]
  L-leucine + 2-oxoglutarate = 4-methyl-2-oxopentanoate + L-glutamate [RHEA:18321]
  L-isoleucine + 2-oxoglutarate = (S)-3-methyl-2-oxopentanoate + L-glutamate [RHEA:24801]
